Urea cycle in Psychrobacter glaciei
Subsystem of Psychrobacter_glaciei_S31_bc26_testmultiplegenomes (TheMEMOLab/SalmonMicrobialGenomeAtlas_SMGA), a genome-scale metabolic model of Psychrobacter glaciei. It holds 6 reactions and 8 genes.

1. N-acetylglutamate synthase, EC 2.3.1.1
   Acetyl-CoA + L-glutamate → N-acetyl-L-glutamate(2-) + CoA + H+  (cytosol)
   Genes: (Psychrobacter_glaciei_S31_bc26__testmultiplegenomes.RAST.CDS.1483 or Psychrobacter_glaciei_S31_bc26__testmultiplegenomes.RAST.CDS.2824) or (Psychrobacter_glaciei_S31_bc26__testmultiplegenomes.RAST.CDS.102 or Psychrobacter_glaciei_S31_bc26__testmultiplegenomes.RAST.CDS.478)

2. N-acetyl-g-glutamyl-phosphate reductase, EC 1.2.1.38
   2-acetamido-5-oxopentanoate + NADP+ + phosphate ⇌ N-acetyl-L-gamma-glutamyl phosphate(3-) + H+ + NADPH  (cytosol)
   Genes: Psychrobacter_glaciei_S31_bc26__testmultiplegenomes.RAST.CDS.707

3. Arginase, EC 3.5.3.1
   L-arginine + H2O → Ornithine + Urea  (cytosol)
   Genes: Psychrobacter_glaciei_S31_bc26__testmultiplegenomes.RAST.CDS.1869

4. ornithine carbamoyltransferase, EC 2.1.3.3
   Carbamoyl phosphate + Ornithine ⇌ L-citrulline + H+ + phosphate  (cytosol)
   Genes: Psychrobacter_glaciei_S31_bc26__testmultiplegenomes.RAST.CDS.1141

5. Ornithine Decarboxylase, EC 4.1.1.17
   H+ + Ornithine → CO2 + Putrescine  (cytosol)
   Genes: Psychrobacter_glaciei_S31_bc26__testmultiplegenomes.RAST.CDS.2688

6. L-Glutamate 5-Semialdehyde Dehydratase (Spontaneous)
   L-Glutamate 5-semialdehyde → 1-Pyrroline-5-carboxylate + H2O + H+  (cytosol)

Genes: Psychrobacter_glaciei_S31_bc26__testmultiplegenomes.RAST.CDS.1483, Psychrobacter_glaciei_S31_bc26__testmultiplegenomes.RAST.CDS.2824, Psychrobacter_glaciei_S31_bc26__testmultiplegenomes.RAST.CDS.102, Psychrobacter_glaciei_S31_bc26__testmultiplegenomes.RAST.CDS.478, Psychrobacter_glaciei_S31_bc26__testmultiplegenomes.RAST.CDS.707, Psychrobacter_glaciei_S31_bc26__testmultiplegenomes.RAST.CDS.1869, Psychrobacter_glaciei_S31_bc26__testmultiplegenomes.RAST.CDS.1141, Psychrobacter_glaciei_S31_bc26__testmultiplegenomes.RAST.CDS.2688